A KEGG organism pathway
Organism: Agrobacterium rubi (Prokaryotes > Bacteria > Alphaproteobacteria > Agrobacterium)
Genes are placed on KEGG's reference pathway by orthology. The organism may not use every step.

## Reactions
* Anthraniloyl-CoA => 2-Amino-5-oxocyclohex-1-enecarbonyl-CoA. Anthraniloyl-CoA + Oxygen + 2 NADH + 2 H+ <=> 2-Amino-5-oxocyclohex-1-enecarbonyl-CoA + H2O + 2 NAD+ (R03998, EC 1.14.13.40). Catalysed by anthraniloyl-CoA monooxygenase: G6M88_19300.
* Anthraniloyl-CoA => 2-Amino-5-oxocyclohex-1-enecarbonyl-CoA. Anthraniloyl-CoA + Oxygen + 2 NADPH + 2 H+ <=> 2-Amino-5-oxocyclohex-1-enecarbonyl-CoA + H2O + 2 NADP+ (R03999, EC 1.14.13.40). Catalysed by anthraniloyl-CoA monooxygenase: G6M88_19300.
* Links Ferulate and Feruloyl-CoA. Ferulate + CoA + ATP <=> Feruloyl-CoA + Products of ATP breakdown (R05744, EC 6.2.1.34). Catalysed by trans-feruloyl-CoA synthase: G6M88_15120.
* Phenol => 4-Hydroxybenzoate. 4-Hydroxybenzoate <=> Phenol + CO2 (R01238, EC 4.1.1.61). Catalysed by flavin prenyltransferase: G6M88_15160.
* Crotonoyl-CoA => (S)-3-Hydroxybutanoyl-CoA. (S)-3-Hydroxybutanoyl-CoA <=> Crotonoyl-CoA + H2O (R03026, EC 4.2.1.17). Catalysed by enoyl-CoA hydratase: G6M88_08195.
* Benzonitrile => Benzoate. Benzonitrile + 2 H2O <=> Benzoate + Ammonia (R05591, EC 3.5.5.1). Catalysed by nitrilase: G6M88_16550.
* Benzonitrile => Benzamide. Benzonitrile + H2O <=> Benzamide (R05596, EC 4.2.1.84). Catalysed by nitrile hydratase subunit alpha: nthA (G6M88_23275); nitrile hydratase subunit beta: nthB (G6M88_23270).

## Other genes on the map
* G6M88_15125: p-hydroxycinnamoyl CoA hydratase/lyase [K18383; EC 4.1.2.61]

This pathway is Aminobenzoate degradation - Agrobacterium rubi.
KEGG pathway arui00627
Class: Metabolism > Xenobiotics biodegradation and metabolism
